Organism: Manihot esculenta
Source: PlantRegMap
Method: promoter motif matches that lie in conserved elements or pass the FunTFBS conservation filter

Targets with a functional binding site (FunTFBS) (28):
Manes.10G014300, Manes.15G021700, Manes.10G007200, Manes.03G017700, Manes.12G101600, Manes.12G075600, Manes.15G019100, Manes.09G022700, Manes.16G092000, Manes.06G008100, Manes.17G044400, Manes.15G031700, Manes.03G165000, Manes.16G066900, Manes.07G062200, Manes.10G116800, Manes.01G029600, Manes.16G058400, Manes.06G024100, Manes.17G063100, Manes.11G053900, Manes.15G152700, Manes.12G101300, Manes.06G048400, Manes.01G089800,
Manes.13G086500, Manes.05G031400, Manes.06G129200

Targets with a motif in a conserved element (97):
Manes.08G139300 Manes.04G060100 Manes.10G095600 Manes.07G055600 Manes.09G181900 Manes.18G017900 Manes.17G060500 Manes.14G077800 Manes.S023100 Manes.07G043400 Manes.06G144000 Manes.15G098200 Manes.13G091800 Manes.07G049700 Manes.10G135400 Manes.13G123300 Manes.12G127500 Manes.05G044200 Manes.06G130300 Manes.09G063200 Manes.16G062800 Manes.12G072900 Manes.02G130400 Manes.02G077100 Manes.18G010300
Manes.11G126100 Manes.01G095200 Manes.09G046800 Manes.03G129000 Manes.S075400 Manes.03G065300 Manes.18G120800 Manes.15G183300 Manes.S013700 Manes.05G065300 Manes.10G140300 Manes.08G171200 Manes.17G059300 Manes.03G114600 Manes.16G092500 Manes.02G177700 Manes.15G119700 Manes.06G156500 Manes.05G108000 Manes.S044000 Manes.17G052900 Manes.18G031300 Manes.12G064600 Manes.16G085800 Manes.16G020400
Manes.03G137600 Manes.11G088900 Manes.12G031700 Manes.01G026400 Manes.16G098900 Manes.04G005100 Manes.03G171900 Manes.06G061400 Manes.05G058600 Manes.06G131500 Manes.02G084300 Manes.15G087600 Manes.03G110200 Manes.13G119000 Manes.10G130000 Manes.13G085100 Manes.S075200 Manes.12G080400 Manes.01G268300 Manes.01G254000 Manes.02G157200 Manes.S094800 Manes.11G093100 Manes.10G022600 Manes.05G166000
Manes.01G265000 Manes.08G152200 Manes.16G053900 Manes.06G099200 Manes.14G050700 Manes.01G067300 Manes.09G047400 Manes.13G030000 Manes.13G053400 Manes.04G059000 Manes.15G057300 Manes.02G016400 Manes.17G028600 Manes.16G045500 Manes.S067200 Manes.11G152000 Manes.12G087400 Manes.12G083400 Manes.04G035500 Manes.01G080500 Manes.09G029800 Manes.02G005500

Regulon: Manes.15G003000 targets
